Organism: Aquibium oceanicum. Proteins placed by automatic annotation (unreviewed entries).

Sub-pathway: (S)-dihydroorotate from bicarbonate
Step 1 of 3: carbamoyl-phosphate synthase (glutamine-hydrolyzing) (EC 6.3.5.5); glutaminase (EC 3.5.1.2). Genes: carA (BSQ44_12190, A0A1L3SYS5)
  hydrogencarbonate + L-glutamine + 2 ATP + H2O = carbamoyl phosphate + L-glutamate + 2 ADP + phosphate + 2 H(+) [RHEA:18633]
  L-glutamine + H2O = L-glutamate + NH4(+) [RHEA:15889]
Step 1 of 3: carbamoyl-phosphate synthase (glutamine-hydrolyzing) (EC 6.3.5.5); carbamoyl-phosphate synthase (ammonia) (EC 6.3.4.16). Genes: carB (BSQ44_12155, A0A1L3SRN9)
  hydrogencarbonate + L-glutamine + 2 ATP + H2O = carbamoyl phosphate + L-glutamate + 2 ADP + phosphate + 2 H(+) [RHEA:18633]
  hydrogencarbonate + NH4(+) + 2 ATP = carbamoyl phosphate + 2 ADP + phosphate + 2 H(+) [RHEA:18029]
Step 2 of 3: aspartate carbamoyltransferase (EC 2.1.3.2). Genes: pyrB (BSQ44_13150, A0A1L3SS37)
  carbamoyl phosphate + L-aspartate = N-carbamoyl-L-aspartate + phosphate + H(+) [RHEA:20013]
Step 3 of 3: dihydroorotase (EC 3.5.2.3). Genes: pyrC (BSQ44_04530, A0A1L3SYD2)
  (S)-dihydroorotate + H2O = N-carbamoyl-L-aspartate + H(+) [RHEA:24296]

Sub-pathway: orotate from (S)-dihydroorotate (quinone route)
Step 1 of 1: dihydroorotate dehydrogenase (quinone) (EC 1.3.5.2). Genes: pyrD (BSQ44_19635, A0A1L3SV87)
  (S)-dihydroorotate + a quinone = orotate + a quinol [RHEA:30187]

Sub-pathway: UMP from orotate
Step 1 of 2: orotate phosphoribosyltransferase (EC 2.4.2.10). Genes: pyrE (BSQ44_04525, A0A1L3SMV8)
  orotidine 5'-phosphate + diphosphate = orotate + 5-phospho-alpha-D-ribose 1-diphosphate [RHEA:10380]
Step 2 of 2: orotidine-5'-phosphate decarboxylase (EC 4.1.1.23). Genes: pyrF (BSQ44_02185, A0A1L3SLV5)
  orotidine 5'-phosphate + H(+) = UMP + CO2 [RHEA:11596]

Pathway: UMP biosynthesis via de novo pathway (pyrimidine metabolism) in Aquibium oceanicum.
